Organism: Eucalyptus grandis
Source: MapMan bin assignment (PLAZA 5.0)

Genes assigned to this bin (1):
- Eucgr.E02151

MapMan bin: Cellular respiration > oxidative phosphorylation > cytochrome c > CCM cytochrome c maturation system (system I) > CcmABC complex > integral membrane component CcmB
Identifier: 2.4.4.2.1.2
Parent bin: Cellular respiration > oxidative phosphorylation > cytochrome c > CCM cytochrome c maturation system (system I) > CcmABC complex
